MapMan bin: Protein modification > targeting peptide maturation > endomembrane system > SPC endoplasmic signal peptidase complex
Species: Phyllostachys edulis
Database: MapMan bin assignment (PLAZA 5.0)
Identifier: 18.11.1.1
Parent bin: Protein modification > targeting peptide maturation > endomembrane system
Child terms with annotated genes: Protein modification > targeting peptide maturation > endomembrane system > SPC endoplasmic signal peptidase complex > catalytic component SEC11 (4); Protein modification > targeting peptide maturation > endomembrane system > SPC endoplasmic signal peptidase complex > component SPCs1 (10); Protein modification > targeting peptide maturation > endomembrane system > SPC endoplasmic signal peptidase complex > component SPCs2 (2); Protein modification > targeting peptide maturation > endomembrane system > SPC endoplasmic signal peptidase complex > component SPCs3 (5)

Protein modification > targeting peptide maturation > endomembrane system > SPC endoplasmic signal peptidase complex > catalytic component SEC11 (4):
PH02Gene15630, PH02Gene35294, PH02Gene30700, PH02Gene08378

Protein modification > targeting peptide maturation > endomembrane system > SPC endoplasmic signal peptidase complex > component SPCs1 (10):
PH02Gene14384, PH02Gene23247, PH02Gene25586, PH02Gene25867, PH02Gene26674, PH02Gene32940, PH02Gene34774, PH02Gene36610, PH02Gene42211, PH02Gene46445

Protein modification > targeting peptide maturation > endomembrane system > SPC endoplasmic signal peptidase complex > component SPCs2 (2):
PH02Gene40698, PH02Gene02155

Protein modification > targeting peptide maturation > endomembrane system > SPC endoplasmic signal peptidase complex > component SPCs3 (5):
PH02Gene04152, PH02Gene09290, PH02Gene17022, PH02Gene30318, PH02Gene41095
